Organism: Brachypodium distachyon
Source: MapMan bin assignment (PLAZA 5.0)

Genes assigned to this bin (4):
- Bradi4g19641
- Bradi4g37880
- LOC100831833 (uncharacterized LOC100831833)
- LOC100839927 (protein CASPARIAN STRIP INTEGRITY FACTOR 1)

MapMan bin: Phytohormone action > signalling peptides > NCRP (non-cysteine-rich-peptide) category > CIF-peptide activity > CIF-precursor polypeptide
Identifier: 11.10.1.4.2
Parent bin: Phytohormone action > signalling peptides > NCRP (non-cysteine-rich-peptide) category > CIF-peptide activity
